Glycerol degradation via glycerol kinase pathway in Triatoma infestans

Class: Polyol metabolism. Proteins placed by automatic annotation (unreviewed entries).

Sub-pathway: sn-glycerol 3-phosphate from glycerol
Step 1 of 1: glycerol kinase (EC 2.7.1.30). Genes: A0A023F717, A0A023F812, A0A023F8S9
  glycerol + ATP = sn-glycerol 3-phosphate + ADP + H(+) [RHEA:21644]

Not placed at a step:
Other members. Genes: A0A023EZE0
